Organism: Holospora elegans E1. Proteins placed by automatic annotation (unreviewed entries).

Member: acyl phosphate:glycerol-3-phosphate acyltransferase (EC 2.3.1.275). Genes: plsY (HE1_01142, A0A023E057)
  an acyl phosphate + sn-glycerol 3-phosphate = a 1-acyl-sn-glycero-3-phosphate + phosphate [RHEA:34075]
Member: phosphate acyltransferase (EC 2.3.1.274). Genes: plsX (HE1_00319, A0A023DXV8)
  a fatty acyl-[ACP] + phosphate = an acyl phosphate + holo-[ACP] [RHEA:42292]

Pathway: phospholipid metabolism (lipid metabolism) in Holospora elegans E1.
